EMBL GEMs Rhodoluna lacicola MWH Ta8, a genome-scale metabolic model of Rhodoluna lacicola MWH Ta8: subsystems with one or two reactions
The model file names no subsystems; reactions are grouped by the subsystem or pathway that their identifiers have in BiGG, VMH, KEGG or MetaCyc, so a group may be only a fragment of its pathway.

- Succinyl-CoA + 3-Oxoadipate -> 3-Oxoadipyl-CoA + Succinate in the cytosol. 3-oxoadipate CoA-transferase (EC 2.8.3.6), no gene assigned.
Subsystem: Aromatic Compounds Degradation, B Ketoadipate pathway

- CoA + 3-Oxoadipyl-CoA -> Acetyl-CoA + Succinyl-CoA in the cytosol. 3-oxoadipyl-CoA thiolase (EC 2.3.1.174), encoded by WP_038503301.1.
Subsystem: Benzoate degradation

- N-Acetyl-D-glucosamine 6-phosphate <-> N-Acetyl-D-glucosamine 1-phosphate in the cytosol. Phosphoacetylglucosamine mutase (EC 5.4.2.3), encoded by WP_038503140.1.
Subsystem: Aminosugars metabolism

- ATP + CoA + Propionate (n-C3:0) -> AMP + Propanoyl-CoA + Diphosphate in the cytosol. Acetyl-CoA synthase (propionate) (EC 6.2.1.17), encoded by WP_038501931.1.
Subsystem: Propanoate metabolism

- AMP + Inorganic triphosphate <-> ADP + Diphosphate in the cytosol. Adenylate kinase (Inorganic triphosphate) (EC 2.7.4.3), encoded by WP_038503155.1.
- ATP + Ammonium + UTP -> ADP + CTP + 2 H+ + Phosphate in the cytosol. CTP synthase  NH3 (EC 6.3.4.2), encoded by WP_038502649.1.
Subsystem: Nucleotide Metabolism

- Adenosine + DGTP -> AMP + DGDP + H+ in the cytosol. Adenosine kinase, no gene assigned.
Subsystem: Purine synthesis

- 5-amino-1-(5-phospho-D-ribosyl)imidazole + CO2 <-> 5-amino-1-(5-phospho-D-ribosyl)imidazole-4-carboxylate + H+ in the cytosol. Phosphoribosylaminoimidazole carboxylase (EC 4.1.1.21), encoded by (WP_038503010.1 and WP_038503030.1) or (WP_038503028.1 and WP_038503030.1).
Subsystem: IMP Biosynthesis

- Dihydroxyacetone phosphate -> Methylglyoxal + Phosphate in the cytosol. Methylglyoxal synthase (EC 4.2.3.3), encoded by WP_038502932.1 (can also be spontaneous).
- H+ + Methylglyoxal + NADPH -> Acetol + NADP+ in the cytosol. Aldose reductase (methylglyoxal) (EC 1.1.1.-), encoded by WP_038502859.1.
Subsystem: Methylglyoxal Metabolism

- 2-Demethylmenaquinone 8 + S-Adenosyl-L-methionine + H+ -> S-Adenosyl-L-homocysteine + Menaquinol 8 in the cytosol. S-adenosylmethione:2-demthylmenaquinone methyltransferase (menaquinone 8), encoded by WP_038501773.1.
Subsystem: Ubiquinone Biosynthesis

- 199 H2O + Amylose (n=300 repeat units, alpha-1,4-glc) -> 100 D-Glucose + 100 Maltose in the extracellular space. Amylose hydrolysis by alpha-1,4-amylase, encoded by WP_038503808.1.
Subsystem: Starch metabolism

- Adenosine 5'-phosphosulfate + Reduced thioredoxin -> AMP + 2 H+ + Sulfite + Oxidized thioredoxin in the cytosol. Adenosine 5'-phosphosulfate reductase; (EC 1.8.4.10), no gene assigned.
- 2 Reduced glutathione + Thiosulfate <-> Oxidized glutathione + Hydrogen sulfide + Sulfite in the cytosol. Thiosulfate Reductase (EC 2.8.1.3), no gene assigned.
Subsystem: Sulfur metabolism

- Betaine aldehyde + H2O + NAD+ -> Glycine betaine + 2 H+ + NADH in the cytosol. Betaine-aldehyde dehydrogenase (EC 1.2.1.8), no gene assigned.
Subsystem: Glycine, serine and threonine metabolism

- CoA + 4 H+ + O-Succinylbenzoyl-CoA <-> Succinyl-CoA + Benzoyl-CoA in the cytosol. Benzoylsuccinyl-CoA thiolase, no gene assigned.
- 4 H+ + Succinyl-CoA + Benzoate <-> Succinate + Benzoyl-CoA in the cytosol. Succinyl:benzoate CoA transferase, no gene assigned.
Subsystem: Aromatic Compound degradation

- Choline + NAD+ -> Betaine aldehyde + H+ + NADH in the cytosol. Choline dehydrogenase (EC 1.1.1.1), encoded by WP_038501595.1.
Subsystem: Other Amino Acid Metabolism

- 4 H+ [cytosol] + 0.5 O2 [cytosol] + Menaquinol 7 [cytosol] -> H2O [cytosol] + 4 H+ [extracellular space] + Menaquinone 7 [cytosol]. Menauinol oxidase  72 protons, no gene assigned.
- H+ + NADH + Menaquinone 7 -> NAD+ + Menaquinol 7 in the cytosol. NADH dehydrogenase  Menaquinone 7  no proton, encoded by WP_038502827.1.
Subsystem: Membrane bioenergetics

- 2-Dehydro-3-deoxy-D-gluconate [extracellular space] + H+ [extracellular space] <-> 2-Dehydro-3-deoxy-D-gluconate [cytosol] + H+ [cytosol]. 2-dehydro-3-deoxy-D-gluconate transport via proton symport, reversible, no gene assigned.
- H+ [extracellular space] + D-Sorbitol [extracellular space] -> H+ [cytosol] + D-Sorbitol [cytosol]. D sorbitol transport in via proton symport, no gene assigned.
Subsystem: Secondary transporters

- Dihydroneopterin -> Glycolaldehyde + 2 Amino 4 hydroxy 6 hydroxymethyl 7 8 dihydropteridine in the cytosol. Dihydroneopterin aldolase, encoded by WP_038501704.1.
Subsystem: Folate biosynthesis

- (S)-Dihydroorotate + Menaquinone 6 <-> Orotate + Menaquinol 6 in the cytosol. DHORD3 (EC 1.3.3.1), encoded by WP_051636397.1.
Subsystem: UTP/CTP de novo Synthesis

- GTP + 3 H2O -> Formate + 2 H+ + Diphosphate + 2 5 Diamino 6 hydroxy 4 5 phosphoribosylamino pyrimidine in the cytosol. GTP cyclohydrolase II, encoded by WP_038503094.1.
- H+ + H2O + 2 5 Diamino 6 hydroxy 4 5 phosphoribosylamino pyrimidine -> 5-Amino-6-(5'-phosphoribosylamino)uracil + Ammonium in the cytosol. Diaminohydroxyphosphoribosylaminopyrimidine deaminase, encoded by WP_084321518.1.
Subsystem: Riboflavin metabolism

- ATP + CoA + Hexadecanoate (n-C16:0) -> AMP + Palmitoyl-CoA (n-C16:0CoA) + Diphosphate in the cytosol. Fatty acid  CoA ligase  hexadecanoate (EC 6.2.1.3), encoded by WP_038502617.1.
- ATP + CoA + Octadecanoate (n-C18:0) -> AMP + Diphosphate + Stearoyl-CoA (n-C18:0CoA) in the cytosol. Fatty acid  CoA ligase  octadecanoate (EC 6.2.1.3), no gene assigned.
Subsystem: Fatty acid activation

- ATP + L-Glutamate + Ammonium -> ADP + L-Glutamine + H+ + Phosphate in the cytosol. Glutamine synthetase (EC 6.3.1.2), encoded by WP_038502330.1.
- 2-Oxoglutarate + L-Glutamine + H+ + NADPH -> 2 L-Glutamate + NADP+ in the cytosol. Glutamate synthase (NADPH) (EC 1.4.1.13), encoded by WP_038502451.1 and WP_038502453.1.
Subsystem: Glutamate metabolism

- 1124 H2O + Glycogen (n=1500 repeat units) (glc alpha 1,4/6 glc) -> 750 D-Glucose + 375 Maltose in the extracellular space. Glycogen hydrolysis by samylases, encoded by WP_038503808.1.
Subsystem: Glycogen Metabolism

- 2 Reduced glutathione + Hydrogen peroxide -> Oxidized glutathione + 2 H2O in the cytosol. Glutathione peridoxase (EC 1.11.1.9), encoded by WP_038502192.1.
Subsystem: Glutathione metabolism

- CO2 + H2O <-> H+ + Bicarbonate in the cytosol. HCO3 equilibration reaction (EC 4.2.1.1), encoded by WP_038502802.1 (can also be spontaneous).
Subsystem: Butanoate metabolism

- Myo-Inositol + NAD+ -> H+ + NADH + 2-Inosose in the cytosol. Inositol 2-dehydrogenase (EC 1.1.1.18), encoded by WP_038502757.1 or WP_038503340.1 or WP_051636364.1.
Subsystem: Central Metabolism

- Potassium [cytosol] + H+ [extracellular space] -> H+ [cytosol] + Potassium [extracellular space]. Potassium transport out via proton antiport, encoded by WP_084321359.1.
Subsystem: Channel-type facilitator

- H2O + Maltose -> 2 D-Glucose in the cytosol. Alpha glucosidase (EC 3.2.1.20), encoded by WP_038501788.1.
Subsystem: Starch and sucrose metabolism

- 2-C-methyl-D-erythritol 2,4-cyclodiphosphate + H+ + Ferredoxin (reduced form 4:2) -> 1-hydroxy-2-methyl-2-(E)-butenyl 4-diphosphate + H2O + Ferredoxin (oxidized form 4:2) in the cytosol. 2C-methyl-D-erythritol 2,4 cyclodiphosphate dehydratase, encoded by WP_084321488.1.
- D-4'-Phosphopantothenate + CTP + L-Cysteine -> N-((R)-4-Phosphopantothenoyl)-L-cysteine + CDP + H+ + Phosphate in the cytosol. Phosphopantothenate-cysteine ligase (EC 6.3.2.5), encoded by WP_038502427.1.
Subsystem: Vitamins and Cofactor Biosynthesis

- D-Glucose 6-phosphate -> 1D-myo-Inositol 1-phosphate in the cytosol. Myo Inositol 1 phosphate synthase (EC 5.5.1.4), no gene assigned.
Subsystem: Inositol phosphate metabolism

- CoA + NAD+ + Propanal <-> H+ + NADH + Propanoyl-CoA in the cytosol. Methylmalonate-semialdehyde dehydrogenase (propanol) (EC 1.2.1.87), encoded by WP_038502767.1.
Subsystem: 1 2 Propanediol Catabolism

- CoA + Malonate semialdehyde + NAD+ -> Acetyl-CoA + CO2 + NADH in the cytosol. Methylmalonate-semialdehyde dehydrogenase (malonic semialdehyde) (EC 1.2.1.27), encoded by WP_038502767.1.
Subsystem: Inositol Metabolism

- ATP + Deamino-NAD+ + L-Glutamine + H2O -> AMP + L-Glutamate + H+ + NAD+ + Diphosphate in the cytosol. Nicotinate-mononucleotide adenylyltransferase (EC 6.3.5.1), encoded by WP_038502326.1.
Subsystem: NAD Metabolism

- ATP + IDP -> ADP + ITP in the cytosol. Nucleoside diphosphate kinase  ATPIDP (EC 2.7.4.6), encoded by WP_038502227.1.
Subsystem: Purine metabolism

- ATP + H2O -> ADP + H+ + Phosphate in the cytosol. Nucleoside-triphosphatase (ATP) (EC 3.6.4.9), encoded by WP_038502750.1 or WP_038503384.1 or WP_051636146.1.
- ATP + H2O -> ADP + H+ + Phosphate in the cytosol. ATP maintenance requirement (EC 3.6.1.15, 3.6.1.3, 3.6.1.5), spontaneous (no gene).
Subsystem: Biomass and maintenance functions

- H+ + Pyruvate + Lipoamide -> CO2 + S-Acetyldihydrolipoamide in the cytosol. Pyruvate dehydrogenase (lipoamide) (EC 1.2.4.1), encoded by WP_038503415.1 and WP_096334834.1.
- CoA + S-Acetyldihydrolipoamide <-> Acetyl-CoA + Dihydrolipoamide in the cytosol. Pyruvate dehydrogenase (dihydrolipoamide) reversible (EC 2.3.1.12), encoded by WP_038503414.1.
Subsystem: Gluconeogenesis

- H2O + Diphosphate -> H+ + 2 Phosphate in the cytosol. Inorganic diphosphatase (EC 3.6.1.1), encoded by WP_038501698.1.
- ATP + Oxaloacetate -> ADP + CO2 + Phosphoenolpyruvate in the cytosol. Phosphoenolpyruvate carboxykinase (EC 4.1.1.49), encoded by WP_084321295.1.
Subsystem: Anaplerotic Reactions

- ATP + Diphosphate -> ADP + Inorganic triphosphate in the cytosol. Polyphosphate kinase, encoded by WP_038501965.1.
Subsystem: Respiration

- D-4'-Phosphopantothenate + ATP + L-Cysteine -> N-((R)-4-Phosphopantothenoyl)-L-cysteine + AMP + H+ + Diphosphate in the cytosol. 4'-Phosphopantothenate:L-cysteine ligase (EC 6.3.2.5), encoded by WP_038502427.1.
Subsystem: CoA Biosynthesis

- 2 Hydrogen peroxide + Pyridoxamine -> 2 H2O + Ammonium + 0.5 O2 + Pyridoxal in the cytosol. Pyridoxal oxidase (EC 1.4.3.5), encoded by WP_038503292.1.
Subsystem: Pyridoxine Metabolism

- NAD+ + D-Sorbitol -> D-Fructose + H+ + NADH in the cytosol. D sorbitol dehydrogenase  D fructose producing (EC 1.1.1.15), encoded by WP_038501735.1.
Subsystem: Fructose and mannose metabolism

- Isochorismate + Succinic semialdehyde -> 2-Succinyl-6-hydroxy-2,4-cyclohexadiene-1-carboxylate + Pyruvate in the cytosol. SHCHCS, encoded by WP_051636156.1.
Subsystem: Cofactor Metabolism

- H+ + NADPH + Succinyl-CoA <-> CoA + NADP+ + Succinic semialdehyde in the cytosol. Succinyl-coA reductase (NADPH) (EC 1.2.1.76), encoded by WP_038501952.1.
Subsystem: Oxidoreduction of electron transfer metabolites

- FADH2 + Ubiquinone -> FAD + Ubiquinol in the cytosol. Succinate dehydrogenase cytochrome b, no gene assigned.
Subsystem: Energy Metabolism

- Hydrogen peroxide + Reduced thioredoxin -> 2 H2O + Oxidized thioredoxin in the cytosol. Hydrogen peroxide reductase (thioredoxin) (EC 1.11.1.16), encoded by WP_038502192.1 or (WP_038502204.1 and WP_038502990.1) or (WP_038502990.1 and WP_096334822.1).
Subsystem: Cofactor and Prosthetic Group Metabolism

- 2-Oxoglutarate + L-Tryptophan <-> L-Glutamate + Indolepyruvate in the cytosol. Tryptophan transaminase (EC 2.6.1.27), encoded by WP_038503450.1.
Subsystem: Tryptophan metabolism